Organism: Cenchrus purpureus
Source: MapMan bin assignment (PLAZA 5.0)

Genes assigned to this bin (2):
- GWHGAORA022644
- GWHGAORA061972

MapMan bin: Cell wall organisation > sporopollenin > biosynthesis > transcriptional key regulator (MS188)
Identifier: 21.8.1.2
Parent bin: Cell wall organisation > sporopollenin > biosynthesis
